Prostaglandin biosynthesis in Neogale vison

Class: Lipid metabolism. Proteins placed by automatic annotation (unreviewed entries).

Member: prostaglandin-E synthase (EC 5.3.99.3). Genes: PTGES3 (A0A8C6ZYN0)
  prostaglandin H2 = prostaglandin E2 [RHEA:12893]
Member: prostaglandin-E synthase (EC 5.3.99.3). Genes: PTGES2 (A0A8C7AX21)
  prostaglandin H2 = prostaglandin E2 [RHEA:12893]
  prostaglandin H2 = (12S)-hydroxy-(5Z,8E,10E)-heptadecatrienoate + malonaldehyde [RHEA:48644]
Member: prostaglandin-endoperoxide synthase (EC 1.14.99.1). Genes: PTGS1 (A0A8C7AZ16)
  (5Z,8Z,11Z,14Z)-eicosatetraenoate + AH2 + 2 O2 = prostaglandin H2 + A + H2O [RHEA:23728]
  (9Z,12Z)-octadecadienoate + AH2 + O2 = (13S)-hydroxy-(9Z,11E)-octadecadienoate + A + H2O [RHEA:75451]
  (9Z,12Z)-octadecadienoate + AH2 + O2 = (13R)-hydroxy-(9Z,11E)-octadecadienoate + A + H2O [RHEA:75455]
  (9Z,12Z)-octadecadienoate + AH2 + O2 = (9R)-hydroxy-(10E,12Z)-octadecadienoate + A + H2O [RHEA:75447]
  (9Z,12Z)-octadecadienoate + AH2 + O2 = (9S)-hydroxy-(10E,12Z)-octadecadienoate + A + H2O [RHEA:75459]
  prostaglandin G2 + AH2 = prostaglandin H2 + A + H2O [RHEA:42600]
  (5Z,8Z,11Z,14Z)-eicosatetraenoate + 2 O2 = prostaglandin G2 [RHEA:42596]
Member: prostaglandin-endoperoxide synthase (EC 1.14.99.1). Genes: PTGS2 (A0A8C7AP40)
  (9Z,12Z)-octadecadienoate + AH2 + O2 = (9R)-hydroxy-(10E,12Z)-octadecadienoate + A + H2O [RHEA:75447]
  (9Z,12Z)-octadecadienoate + AH2 + O2 = (9S)-hydroxy-(10E,12Z)-octadecadienoate + A + H2O [RHEA:75459]
  (9Z,12Z)-octadecadienoate + AH2 + O2 = (13S)-hydroxy-(9Z,11E)-octadecadienoate + A + H2O [RHEA:75451]
  (9Z,12Z)-octadecadienoate + AH2 + O2 = (13R)-hydroxy-(9Z,11E)-octadecadienoate + A + H2O [RHEA:75455]
  (5Z,8Z,11Z,14Z)-eicosatetraenoate + AH2 + 2 O2 = prostaglandin H2 + A + H2O [RHEA:23728]
  (5Z,8Z,11Z,14Z)-eicosatetraenoate + 2 O2 = prostaglandin G2 [RHEA:42596]
  prostaglandin G2 + AH2 = prostaglandin H2 + A + H2O [RHEA:42600]
  (5Z,8Z,11Z,14Z)-eicosatetraenoate + O2 = (15R)-hydroperoxy-(5Z,8Z,11Z,13E)-eicosatetraenoate [RHEA:42284]
  (5Z,8Z,11Z,14Z,17Z)-eicosapentaenoate + 2 O2 = prostaglandin G3 [RHEA:50444]
  (5S)-hydroxy-(6E,8Z,11Z,14Z)-eicosatetraenoate + AH2 + O2 = (5S,15S)-dihydroxy-(6E,8Z,11Z,13E)-eicosatetraenoate + A + H2O [RHEA:48808]
  (5Z,8Z,11Z,14Z)-eicosatetraenoate + AH2 + O2 = (15R)-hydroxy-(5Z,8Z,11Z,13E)-eicosatetraenoate + A + H2O [RHEA:50856]
  2-(5Z,8Z,11Z,14Z)-eicosatetraenoyl-sn-glycero-3-phosphocholine + AH2 + O2 = 2-[(15R)-hydroxy-(5Z,8Z,11Z,13E)-eicosatetraenoyl]-sn-glycero-3-phosphocholine + A + H2O [RHEA:53680]
  (5Z,8Z,11Z,14Z,17Z)-eicosapentaenoate + AH2 + O2 = (11R)-hydroxy-(5Z,8Z,12E,14Z,17Z)-eicosapentaenoate + A + H2O [RHEA:50848]
  2-(5Z,8Z,11Z,14Z)-eicosatetraenoyl-sn-glycero-3-phosphoethanolamine + 2 O2 = 2-(prostaglandin G2)-sn-glycero-3-phosphoethanolamine [RHEA:54204]
  2-glyceryl-prostaglandin G2 + AH2 = 2-glyceryl-prostaglandin H2 + A + H2O [RHEA:45292]
  (9Z,12Z)-octadecadienoate + AH2 + O2 = 13-hydroxy-(9Z,11E)-octadecadienoate + A + H2O [RHEA:50860]
  (5Z,8Z,11Z,14Z,17Z)-eicosapentaenoate + AH2 + O2 = (15R)-hydroxy-(5Z,8Z,11Z,13E,17Z)-eicosapentaenoate + A + H2O [RHEA:48840]
  prostaglandin G1 + AH2 = prostaglandin H1 + A + H2O [RHEA:50432]
  (5S)-hydroxy-(6E,8Z,11Z,14Z)-eicosatetraenoate + AH2 + O2 = (5S,15R)-dihydroxy-(6E,8Z,11Z,13E)-eicosatetraenoate + A + H2O [RHEA:48812]
  (5Z,8Z,11Z,14Z)-eicosatetraenoate + AH2 + O2 = (11R)-hydroxy-(5Z,8Z,12E,14Z)-eicosatetraenoate + A + H2O [RHEA:50852]
  prostaglandin G3 + AH2 = prostaglandin H3 + A + H2O [RHEA:50448]
  2-(5Z,8Z,11Z,14Z)-eicosatetraenoyl-sn-glycero-3-phosphocholine + AH2 + O2 = 2-[(15S)-hydroxy-(5Z,8Z,11Z,13E)-eicosatetraenoyl]-sn-glycero-3-phosphocholine + A + H2O [RHEA:53684]
  (4Z,7Z,10Z,13Z,16Z,19Z)-docosahexaenoate + AH2 + O2 = 17R-hydroxy-(4Z,7Z,10Z,13Z,15E,19Z)-docosahexaenoate + A + H2O [RHEA:48816]
  (4Z,7Z,10Z,13Z,16Z,19Z)-docosahexaenoate + AH2 + O2 = 13-hydroxy-(4Z,7Z,10Z,14E,16Z,19Z)-docosahexaenoate + A + H2O [RHEA:48820]
  2-(prostaglandin G2)-sn-glycero-3-phosphoethanolamine + AH2 = 2-(prostaglandin H2)-sn-glycero-3-phosphoethanolamine + A + H2O [RHEA:54208]
  2-(prostaglandin G2)-sn-glycero-3-phosphocholine + AH2 = 2-(prostaglandin H2)-sn-glycero-3-phosphocholine + A + H2O [RHEA:54216]
  (8Z,11Z,14Z)-eicosatrienoate + 2 O2 = prostaglandin G1 [RHEA:50424]
  2-(5Z,8Z,11Z,14Z)-eicosatetraenoyl-sn-glycero-3-phosphocholine + 2 O2 = 2-(prostaglandin G2)-sn-glycero-3-phosphocholine [RHEA:54212]
  (5Z,8Z,11Z,14Z)-eicosatetraenoate + O2 = 11R-hydroperoxy-(5Z,8Z,12E,14Z)-eicosatetraenoate [RHEA:42280]
  (5S)-hydroxy-(6E,8Z,11Z,14Z)-eicosatetraenoate + AH2 + O2 = (5S,11R)-dihydroxy-(6E,8Z,12E,14Z)-eicosatetraenoate + A + H2O [RHEA:48804]
  (5Z,8Z,11Z,14Z,17Z)-eicosapentaenoate + AH2 + O2 = (15S)-hydroxy-(5Z,8Z,11Z,13E,17Z)-eicosapentaenoate + A + H2O [RHEA:50196]
  (5Z,8Z,11Z,14Z,17Z)-eicosapentaenoate + AH2 + O2 = (18S)-hydroxy-(5Z,8Z,11Z,14Z,16E)-eicosapentaenoate + A + H2O [RHEA:50200]
  (5Z,8Z,11Z,14Z,17Z)-eicosapentaenoate + AH2 + O2 = (18R)-hydroxy-(5Z,8Z,11Z,14Z,16E)-eicosapentaenoate + A + H2O [RHEA:48836]
  (7Z,10Z,13Z,16Z,19Z)-docosapentaenoate + AH2 + O2 = 13R-hydroxy-(7Z,10Z,14E,16Z,19Z)-docosapentaenoate + A + H2O [RHEA:48852]
  2-(5Z,8Z,11Z,14Z-eicosatetraenoyl)-glycerol + 2 O2 = 2-glyceryl-prostaglandin G2 [RHEA:45288]
  (9Z,12Z)-octadecadienoate + AH2 + O2 = 9-hydroxy-(10E,12Z)-octadecadienoate + A + H2O [RHEA:50864]
  2-(5Z,8Z,11Z,14Z)-eicosatetraenoyl-sn-glycero-3-phosphocholine + AH2 + O2 = 2-[(11R)-hydroxy-(5Z,8Z,12E,14Z)-eicosatetraenoyl]-sn-glycero-3-phosphocholine + A + H2O [RHEA:53676]
  (15S)-hydroperoxy-(5Z,8Z,11Z,13E)-eicosatetraenoate + AH2 = (15S)-hydroxy-(5Z,8Z,11Z,13E)-eicosatetraenoate + A + H2O [RHEA:48856]
Other members. Genes: PGH1 (U6D893)
